L-kynurenine degradation in Polarella glacialis

Class: Amino-acid degradation. Proteins placed by automatic annotation (unreviewed entries).

Sub-pathway: L-alanine and anthranilate from L-kynurenine
Step 1 of 1: kynureninase (EC 3.7.1.3). Genes: KYNU (PGLA1383_LOCUS29488, A0A813FMS3)
  3-hydroxy-L-kynurenine + H2O = 3-hydroxyanthranilate + L-alanine + H(+) [RHEA:25143]
  L-kynurenine + H2O = anthranilate + L-alanine + H(+) [RHEA:16813]
